One subsystem of EMBL GEMs Pasteurella multocida ATCC 43137, a genome-scale metabolic model of Pasteurella multocida ATCC 43137: 4 reactions and 2 genes.
The model file names no subsystems; reactions are grouped by the subsystem or pathway that their identifiers have in BiGG, VMH, KEGG or MetaCyc, so a group may be only a fragment of its pathway.

1. NMN synthetase, EC 2.4.2.12
   H+ + Nicotinamide + 5-Phospho-alpha-D-ribose 1-diphosphate -> NMN + Diphosphate  (cytosol)
   Genes: WP_014325772.1

2. Nicotinamide ribonucleotide phosphohydrolase, EC 3.1.3.5
   H2O + NMN -> Phosphate + N Ribosylnicotinamide C11H15N2O5  (cytosol)
   Genes: WP_014326189.1

3. Nucleotide phosphatase, EC 2.4.2.1
   H+ + Nicotinate + Alpha-D-Ribose 1-phosphate -> Phosphate + Nicotinate D-ribonucleoside  (cytosol)

4. Nicotinate D-ribonucleotide synthase (ATP), EC 2.7.1.173
   ATP + Nicotinate D-ribonucleoside -> ADP + H+ + Nicotinate D-ribonucleotide  (cytosol)
   Genes: WP_014326189.1

Subsystem: NAD Metabolism